Organism: Solanum lycopersicum
Source: MapMan bin assignment (PLAZA 5.0)

Component (1):
LOC101249122

Component (1):
Solyc02g062620.3

MapMan bin: RNA processing > RNA 5'-end capping > CBP80-CBP20 mRNA Cap-Binding complex (CBC)
Identifier: 16.1.3
Parent bin: RNA processing > RNA 5'-end capping
Child terms with annotated genes: RNA processing > RNA 5'-end capping > CBP80-CBP20 mRNA Cap-Binding complex (CBC) > component CBP80 (1); RNA processing > RNA 5'-end capping > CBP80-CBP20 mRNA Cap-Binding complex (CBC) > component CBP20 (1)
